L-lysine biosynthesis via DAP pathway in Kocuria turfanensis

Class: Amino-acid biosynthesis. Proteins placed by automatic annotation (unreviewed entries).

Sub-pathway: (S)-tetrahydrodipicolinate from L-aspartate
Step 1 of 4: aspartate kinase (EC 2.7.2.4). Genes: KTU01_06680 (A0A512IA11)
  L-aspartate + ATP = 4-phospho-L-aspartate + ADP [RHEA:23776]
Step 2 of 4: aspartate-semialdehyde dehydrogenase (EC 1.2.1.11). Genes: asd (KTU01_10810, A0A512IB88)
  L-aspartate 4-semialdehyde + phosphate + NADP(+) = 4-phospho-L-aspartate + NADPH + H(+) [RHEA:24284]
Step 3 of 4: 4-hydroxy-tetrahydrodipicolinate synthase (EC 4.3.3.7). Genes: dapA_1 (KTU01_08840, A0A512IAN8)
  L-aspartate 4-semialdehyde + pyruvate = (2S,4S)-4-hydroxy-2,3,4,5-tetrahydrodipicolinate + H2O + H(+) [RHEA:34171]
Step 4 of 4: 4-hydroxy-tetrahydrodipicolinate reductase (EC 1.17.1.8). Genes: dapB (KTU01_08820, A0A512IAN1)
  (S)-2,3,4,5-tetrahydrodipicolinate + NAD(+) + H2O = (2S,4S)-4-hydroxy-2,3,4,5-tetrahydrodipicolinate + NADH + H(+) [RHEA:35323]
  (S)-2,3,4,5-tetrahydrodipicolinate + NADP(+) + H2O = (2S,4S)-4-hydroxy-2,3,4,5-tetrahydrodipicolinate + NADPH + H(+) [RHEA:35331]

Sub-pathway: LL-2,6-diaminopimelate from (S)-tetrahydrodipicolinate (succinylase route)
Step 1 of 3: 2,3,4,5-tetrahydropyridine-2,6-dicarboxylate N-succinyltransferase (EC 2.3.1.117). Genes: dapD (KTU01_00640, A0A512I8D2)
  (S)-2,3,4,5-tetrahydrodipicolinate + succinyl-CoA + H2O = (S)-2-succinylamino-6-oxoheptanedioate + CoA [RHEA:17325]

Sub-pathway: DL-2,6-diaminopimelate from LL-2,6-diaminopimelate
Step 1 of 1: diaminopimelate epimerase (EC 5.1.1.7). Genes: dapF (KTU01_08970, A0A512IAQ6)
  (2S,6S)-2,6-diaminopimelate = meso-2,6-diaminopimelate [RHEA:15393]

Sub-pathway: L-lysine from DL-2,6-diaminopimelate
Step 1 of 1: diaminopimelate decarboxylase (EC 4.1.1.20). Genes: lysA (KTU01_01780, A0A512I8M0)
  meso-2,6-diaminopimelate + H(+) = L-lysine + CO2 [RHEA:15101]
